Segatella copri HDD05

Carbohydrate-active enzymes of this genome, by CAZy family (locus or protein name [GenBank protein]).
Taxonomy ID: 165179
Lineage: cellular organisms; Bacteria; Pseudomonadati; FCB group; Bacteroidota/Chlorobiota group; Bacteroidota; Bacteroidia; Bacteroidales; Prevotellaceae; Segatella
Glycoside Hydrolases (GH) in 133 proteins; GlycosylTransferases (GT) in 55 proteins; Polysaccharide Lyases (PL) in 5 proteins; Carbohydrate Esterases (CE) in 10 proteins; Carbohydrate-Binding Modules (CBM) in 26 proteins

GH2
  KUA51_001825 [XAJ61270.1]
  KUA51_008650 [XAJ59447.1]
  KUA51_011820 [XAJ60044.1]
  KUA51_012115 [XAJ60098.1]
  KUA51_000595 [XAJ61041.1]
  KUA51_014410 [XAJ60521.1]
  KUA51_008855 [XAJ59486.1]
  KUA51_001880 [XAJ61278.1]
  KUA51_015285 (GalA) [XAJ60681.1]
  KUA51_013225 [XAJ60305.1]
  KUA51_016820 [XAJ62641.1]
GH2+CBM32
  KUA51_005070 [XAJ61876.1]
GH2+CBMnc
  KUA51_016765 [XAJ62669.1]
GH3
  KUA51_008465 (BglX) [XAJ62493.1]
  KUA51_008505 (Xyl3A) [XAJ62501.1]
  KUA51_016040 (Xyl3A) [XAJ60817.1]
  KUA51_014055 [XAJ60455.1]
  KUA51_012560 [XAJ60183.1]
  KUA51_008020 [XAJ62563.1]
  KUA51_008025 (BglX) [XAJ62412.1]
GH5
  KUA51_015950 [XAJ60801.1]
  KUA51_002050 [XAJ61311.1]
  KUA51_009385 [XAJ59585.1]
  KUA51_000920 [XAJ61102.1]
GH9
  KUA51_008910 [XAJ59497.1]
GH10
  KUA51_013855 [XAJ62610.1]
GH10+CBM4+CBM4+GH10
  KUA51_013805 [XAJ60406.1]
GH10+CBM4+GH10
  KUA51_015980 [XAJ60807.1]
GH13
  KUA51_011465 [XAJ59975.1]
  KUA51_011405 [XAJ59963.1]
  KUA51_006935 [XAJ62214.1]
  KUA51_011410 (PulA) [XAJ59964.1]
  KUA51_008010 [XAJ62561.1]
GH16
  KUA51_008600 [XAJ62571.1]
GH20
  KUA51_008925 [XAJ59500.1]
  KUA51_010560 [XAJ59802.1]
  KUA51_008565 [XAJ62513.1]
  KUA51_005790 [XAJ62011.1]
  KUA51_016825 [XAJ62642.1]
GH23
  KUA51_003530 [XAJ61591.1]
GH23+CBM50
  KUA51_007980 [XAJ62406.1]
GH24
  KUA51_001565 [XAJ61219.1]
  KUA51_014985 [XAJ60631.1]
GH25
  KUA51_005920 [XAJ62030.1]
  KUA51_004525 [XAJ61773.1]
  KUA51_016680 [XAJ62651.1]
  KUA51_004685 [XAJ61803.1]
GH26
  KUA51_002100 [XAJ61321.1]
  KUA51_002060 [XAJ61313.1]
GH26+GH5
  KUA51_002065 [XAJ61314.1]
GH27
  KUA51_004775 [XAJ61821.1]
GH28
  KUA51_013615 [XAJ60371.1]
  KUA51_008885 [XAJ59492.1]
  KUA51_013330 [XAJ60322.1]
  KUA51_001830 [XAJ61271.1]
  KUA51_000955 [XAJ61107.1]
GH28+CBM111
  KUA51_001380 [XAJ61187.1]
GH28+GH105
  KUA51_001385 [XAJ61188.1]
GH29
  KUA51_012645 [XAJ60194.1]
GH30
  KUA51_001875 [XAJ61277.1]
GH31
  KUA51_000590 [XAJ61040.1]
  KUA51_009495 [XAJ59604.1]
  KUA51_000600 [XAJ61042.1]
GH31+CBM32
  KUA51_003095 [XAJ61513.1]
GH32
  KUA51_016205 [XAJ62627.1]
GH33
  KUA51_009295 [XAJ59567.1]
GH35
  KUA51_013830 [XAJ60411.1]
  KUA51_001820 [XAJ61269.1]
GH35+CBM32
  KUA51_002450 [XAJ61386.1]
GH36
  KUA51_012625 [XAJ62596.1]
  KUA51_015290 (fragment) [XAJ60682.1]
GH43
  KUA51_011370 [XAJ62590.1]
  KUA51_013440 [XAJ60344.1]
  KUA51_011835 [XAJ60047.1]
  KUA51_001870 [XAJ61276.1]
  KUA51_013860 [XAJ60416.1]
  KUA51_009235 [XAJ59556.1]
  KUA51_011375 [XAJ59957.1]
GH43+CBM6
  KUA51_016100 [XAJ60829.1]
  KUA51_015990 [XAJ60809.1]
GH43+CBM6+GH43+CBM91
  KUA51_016105 [XAJ62625.1]
GH43+CBM6+GH8
  KUA51_016020 [XAJ60813.1]
GH43+CBM91
  KUA51_013445 [XAJ62604.1]
  KUA51_016115 [XAJ60830.1]
  KUA51_015940 [XAJ60799.1]
  KUA51_015825 [XAJ60778.1]
  KUA51_001360 [XAJ61184.1]
GH43+CBMnc
  KUA51_016030 [XAJ60815.1]
GH51
  KUA51_005055 [XAJ61873.1]
  KUA51_007055 [XAJ62237.1]
  KUA51_011815 [XAJ60043.1]
  KUA51_011325 [XAJ59948.1]
GH53
  KUA51_014405 [XAJ60520.1]
GH57
  KUA51_001355 [XAJ61183.1]
GH67
  KUA51_013835 [XAJ60412.1]
GH73
  KUA51_014765 [XAJ60589.1]
GH73+CBM50
  KUA51_006650 [XAJ62165.1]
GH78
  KUA51_008130 [XAJ62432.1]
GH84
  KUA51_000110 [XAJ60954.1]
GH88
  KUA51_013450 (fragment) [XAJ60345.1]
  KUA51_013500 [XAJ62606.1]
GH89
  KUA51_001700 [XAJ61246.1]
GH92
  KUA51_009255 [XAJ59560.1]
GH94
  KUA51_000065 [XAJ60945.1]
GH95
  KUA51_016110 [XAJ62626.1]
  KUA51_014150 [XAJ60473.1]
  KUA51_007745 [XAJ62558.1]
GH97
  KUA51_008015 (fragment) [XAJ62562.1]
  KUA51_012780 [XAJ60219.1]
  KUA51_013435 [XAJ60343.1]
  KUA51_012720 [XAJ60208.1]
  KUA51_011905 [XAJ60059.1]
  KUA51_011415 [XAJ59965.1]
GH105
  KUA51_011825 [XAJ60045.1]
  KUA51_008880 [XAJ59491.1]
GH106
  KUA51_008875 [XAJ59490.1]
GH109
  KUA51_005075 [XAJ61877.1]
GH115
  KUA51_000045 [XAJ62629.1]
  KUA51_008240 [XAJ62450.1]
  KUA51_001855 [XAJ62529.1]
GH125
  KUA51_009260 [XAJ59561.1]
GH127
  KUA51_011875 [XAJ60055.1]
GH130
  KUA51_002105 [XAJ61322.1]
GH133
  KUA51_001345 [XAJ61181.1]
GH154
  KUA51_011830 [XAJ60046.1]
GHnc
  KUA51_000335 [XAJ60997.1]
GT1
  KUA51_008555 [XAJ62511.1]
GT2
  KUA51_012505 [XAJ60172.1]
  KUA51_003835 [XAJ61649.1]
  KUA51_009995 [XAJ59700.1]
  KUA51_012815 (fragment) [XAJ60226.1]
  KUA51_012530 [XAJ60177.1]
  KUA51_011705 [XAJ60021.1]
  KUA51_011080 [XAJ59901.1]
  KUA51_012490 [XAJ60169.1]
  KUA51_013620 [XAJ60372.1]
  KUA51_012795 [XAJ60222.1]
  KUA51_012800 [XAJ60223.1]
  KUA51_005855 [XAJ62021.1]
  KUA51_011110 [XAJ59907.1]
  KUA51_000890 [XAJ61097.1]
  KUA51_002755 [XAJ61446.1]
  KUA51_014505 [XAJ60539.1]
  KUA51_007470 [XAJ62316.1]
  KUA51_001765 [XAJ61258.1]
  KUA51_002480 [XAJ61391.1]
  KUA51_001150 [XAJ61143.1]
  KUA51_003850 [XAJ61652.1]
GT3
  KUA51_006465 [XAJ62131.1]
GT4
  KUA51_011140 [XAJ59913.1]
  KUA51_011135 [XAJ59912.1]
  KUA51_011710 [XAJ60022.1]
  KUA51_003845 [XAJ61651.1]
  KUA51_001155 [XAJ61144.1]
  KUA51_003840 [XAJ61650.1]
  KUA51_008545 [XAJ62509.1]
  KUA51_010015 [XAJ59703.1]
  KUA51_001350 [XAJ61182.1]
  KUA51_001170 [XAJ61147.1]
  KUA51_009980 [XAJ59697.1]
  KUA51_009810 (fragment) [XAJ59665.1]
  KUA51_001160 [XAJ61145.1]
GT5
  KUA51_002820 (fragment) [XAJ61458.1]
GT6
  KUA51_011090 [XAJ59903.1]
GT9
  KUA51_012500 [XAJ60171.1]
GT11
  KUA51_011095 [XAJ59904.1]
GT19
  KUA51_007955 (LpxB) [XAJ62401.1]
GT26
  KUA51_001195 [XAJ61152.1]
GT28
  KUA51_014190 (MurG) [XAJ60481.1]
GT30
  KUA51_015510 [XAJ62621.1]
GT35
  KUA51_006460 (GlgP) [XAJ62130.1]
GT51
  KUA51_002725 (MtgA) [XAJ61440.1]
  KUA51_002540 [XAJ61403.1]
  KUA51_007735 [XAJ62363.1]
GT119
  KUA51_014195 [XAJ60482.1]
  KUA51_016325 (RodA) [XAJ60870.1]
GT122
  KUA51_003860 [XAJ61654.1]
GTnc
  KUA51_001165 [XAJ61146.1]
  KUA51_012525 [XAJ60176.1]
  KUA51_012770 [XAJ60217.1]
  KUA51_005630 [XAJ61979.1]
PL1
  KUA51_014385 [XAJ60517.1]
PL11
  KUA51_008665 [XAJ59449.1]
PL27
  KUA51_001890 [XAJ61279.1]
PL33
  KUA51_011855 [XAJ60051.1]
PL40
  KUA51_013430 [XAJ60342.1]
CE2
  KUA51_011260 [XAJ59936.1]
CE4
  KUA51_000485 [XAJ61021.1]
CE7
  KUA51_002095 [XAJ61320.1]
CE8
  KUA51_007990 [XAJ62408.1]
CE11
  KUA51_007650 [XAJ62349.1]
CE12
  KUA51_005465 [XAJ61946.1]
  KUA51_008655 [XAJ59448.1]
CE12+CE12
  KUA51_008660 [XAJ62573.1]
CE20
  KUA51_013540 [XAJ60360.1]
  KUA51_009285 [XAJ62576.1]
CBM20+GH77
  KUA51_011420 [XAJ59966.1]
CBM32+GH2
  KUA51_016690 [XAJ62653.1]
CBM32+GH29
  KUA51_016590 [XAJ60920.1]
CBM35
  KUA51_001865 [XAJ61275.1]
CBM48+GH13
  KUA51_005265 [XAJ61912.1]
CBM50
  KUA51_011575 [XAJ59997.1]